Target: Pds5a
Organism: Mus musculus (translated from human by orthology)
Evidence: text mining, prediction, high-throughput screens or automatic expansion of pathway diagrams; not curated as such by hand
Identifier: E9QPI5

Text-mined or predicted regulation:
Transcription factors without a cited paper, each regulates transcription of Pds5a: Cebpa [HOCOMOCO, JASPAR, PAZAR, ReMap, DoRothEA confidence B]; Ctcf [ARACNe-GTEx, ENCODE-proximal, PAZAR, DoRothEA confidence D]; E2f1, Rad21 [ENCODE-proximal]; E2f4, Egr1, Ets1, Fos, Gata2, Gata3, Mitf, Spi1, Stat1, Tfap2c, Znf263 [PAZAR, DoRothEA confidence D]; Foxp1, Glyr1, Kmt2a [ReMap, DoRothEA confidence D]; Zbtb33 [ARACNe-GTEx, ReMap, DoRothEA confidence C]